Vitamin B2 metabolism in Bifidobacterium adolescentis ERR2230077
Subsystem of AGORA2 Bifidobacterium adolescentis ERR2230077, a genome-scale metabolic model of Bifidobacterium adolescentis ERR2230077, version 2.01. It holds 5 reactions and 4 genes.

reaction | equation | compartment | EC | gene rule | PMID
DHPPDA: diaminohydroxyphosphoribosylaminopyrimidine deaminase | 2,5-Diamino-6-hydroxy-4-(5-phosphoribosylamino)-pyrimidine + Water + proton → 5-Amino-6-(5-phosphoribosylamino)uracil + Ammonium | cytosol | 3.5.4.26 | ERR2230077.contigs.RAST.CDS.1178 and ERR2230077.contigs.RAST.CDS.1178 | -
APRAUR: 5-amino-6-(5-phosphoribosylamino)uracil reductase | 5-Amino-6-(5-phosphoribosylamino)uracil + proton + Nicotinamide adenine dinucleotide phosphate - reduced → 5-Amino-6-(5-phosphoribitylamino)uracil + Nicotinamide adenine dinucleotide phosphate | cytosol | 1.1.1.193 | ERR2230077.contigs.RAST.CDS.1178 | -
GTPDPK: GTP diphosphokinase | ATP + GTP → AMP + Guanosine 3-diphosphate 5-triphosphate + proton | cytosol | 2.7.6.5 | ERR2230077.contigs.RAST.CDS.648 or ERR2230077.contigs.RAST.CDS.618 | -
RBFK: Riboflavin Kinase | ATP + Riboflavin → ADP + FMN + proton | cytosol | 2.7.1.26 | ERR2230077.contigs.RAST.CDS.1116 and ERR2230077.contigs.RAST.CDS.1116 | -
FMNAT: FMN Adenylyltransferase | ATP + FMN + proton → Flavin adenine dinucleotide oxidized + Diphosphate | cytosol | 2.7.7.2 | ERR2230077.contigs.RAST.CDS.1116 and ERR2230077.contigs.RAST.CDS.1116 | -

Genes: ERR2230077.contigs.RAST.CDS.1178, ERR2230077.contigs.RAST.CDS.1116, ERR2230077.contigs.RAST.CDS.648, ERR2230077.contigs.RAST.CDS.618